Pathway: Aminobenzoate degradation - Caminibacter pacificus
KEGG pathway cpaf00627
Organism: Caminibacter pacificus (Prokaryotes > Bacteria > Campylobacterota > Caminibacter)
Derived from the reference map by orthology, which does not show that the pathway is active here.
Class: Metabolism > Xenobiotics biodegradation and metabolism

[Reactions]
* Benzoyl phosphate => Benzoate. Benzoyl phosphate + H2O <=> Benzoate + Orthophosphate (R01421, EC 3.6.1.7). Catalysed by acylphosphatase: C6V80_05135.
* Phenol => 4-Hydroxybenzoate. 4-Hydroxybenzoate <=> Phenol + CO2 (R01238, EC 4.1.1.61). Catalysed by flavin prenyltransferase: C6V80_05900.
